Gut microbiome atlas model msp_0292: Methane metabolism
Organism: unclassified Lachnospiraceae (metagenomic species pangenome msp_0292)
5 reactions.
The model file names no subsystems; reactions are grouped by the subsystem or pathway that their identifiers have in BiGG, VMH, KEGG or MetaCyc, so a group may be only a fragment of its pathway.

1. Hydrogen:(acceptor) oxidoreductase (rxn06299), EC 1.12.98.1
   Coenzyme F420 + H2 → Reduced coenzyme F420  (cytosol)

2. rxn07849, EC 1.2.99.5
   H2O + Formylmethanofuran ⇌ Formate + Methanofuran  (cytosol)

3. ATP:D-fructose-6-phosphate 1-phosphotransferase (rxn00545), EC 2.7.1.11
   ATP + D-fructose-6-phosphate → ADP + D-fructose-1,6-bisphosphate  (cytosol)

4. D-Fructose-1,6-bisphosphate 1-phosphohydrolase (rxn00549), EC 3.1.3.11
   H2O + D-fructose-1,6-bisphosphate → Phosphate + H+ + D-fructose-6-phosphate  (cytosol)

5. D-Fructose-1,6-bisphosphate D-glyceraldehyde-3-phosphate-lyase (rxn00786), EC 4.1.2.13
   D-fructose-1,6-bisphosphate ⇌ Glycerone-phosphate + Glyceraldehyde3-phosphate  (cytosol)